Isomerases: racemases and epimerases (EC 5.1) in the metabolic network bigg_iAM_Pf480 of Plasmodium falciparum (isolate 3D7)

- Ribulose 5-phosphate 3-epimerase (RPE): D-ribulose 5-phosphate <=> D-xylulose 5-phosphate [cytoplasm]. Genes: PF3D7_1219900. EC 5.1.3.1
